Glycine, serine and threonine metabolism - Brevundimonas vesicularis
KEGG pathway bvc00260
Organism: Brevundimonas vesicularis (Prokaryotes > Bacteria > Alphaproteobacteria > Brevundimonas)
Genes are placed on KEGG's reference pathway by orthology. The organism may not use every step.
Class: Metabolism > Amino acid metabolism

Threonine biosynthesis, aspartate => homoserine => threonine (module M00018, complete in this genome):
Step 1: L-Aspartate => 4-Phospho-L-aspartate. ATP + L-Aspartate <=> ADP + 4-Phospho-L-aspartate (R00480, EC 2.7.2.4). Catalysed by aspartate kinase: CEP68_09755.
Step 2: 4-Phospho-L-aspartate => L-Aspartate 4-semialdehyde. L-Aspartate 4-semialdehyde + Orthophosphate + NADP+ <=> 4-Phospho-L-aspartate + NADPH + H+ (R02291, EC 1.2.1.11). Catalysed by aspartate-semialdehyde dehydrogenase: CEP68_06495, CEP68_06820.
Step 3: L-Aspartate 4-semialdehyde <=> L-Homoserine. L-Homoserine + NAD+ <=> L-Aspartate 4-semialdehyde + NADH + H+ (R01773, EC 1.1.1.3). Catalysed by homoserine dehydrogenase: CEP68_11425. Alternatively: L-Homoserine + NADP+ <=> L-Aspartate 4-semialdehyde + NADPH + H+ (R01775, EC 1.1.1.3). Catalysed by homoserine dehydrogenase: CEP68_11425.
Step 4: L-Homoserine => O-Phospho-L-homoserine. ATP + L-Homoserine <=> ADP + O-Phospho-L-homoserine (R01771, EC 2.7.1.39). Catalysed by homoserine kinase type II: thrB (CEP68_11430).
Step 5: O-Phospho-L-homoserine => L-Threonine. O-Phospho-L-homoserine + H2O <=> L-Threonine + Orthophosphate (R01466, EC 4.2.3.1). Catalysed by threonine synthase: CEP68_11440.

Glycine cleavage system (module M00621, complete in this genome):
Step 1: Glycine + Lipoylprotein <=> [Protein]-S8-aminomethyldihydrolipoyllysine + CO2 (R03425, EC 1.4.4.2). Catalysed by glycine cleavage system P protein (glycine dehydrogenase) subunit 1: CEP68_13285; glycine cleavage system P protein (glycine dehydrogenase) subunit 2: CEP68_13280.
Step 2: [Protein]-S8-aminomethyldihydrolipoyllysine + Tetrahydrofolate <=> Dihydrolipoylprotein + 5,10-Methylenetetrahydrofolate + Ammonia (R04125, EC 2.1.2.10). Catalysed by glycine cleavage system T protein (aminomethyltransferase): CEP68_13295.
Step 3: Dihydrolipoylprotein => Lipoylprotein. Dihydrolipoylprotein + NAD+ <=> Lipoylprotein + NADH + H+ (R03815, EC 1.8.1.4). Catalysed by dihydrolipoyl dehydrogenase: lpdA (CEP68_05960), lpdA (CEP68_16230), lpdA (CEP68_07275), lpdA (CEP68_07945).
Step 4: From the substrate of step 2: Glycine + Tetrahydrofolate => Ammonia + 5,10-Methylenetetrahydrofolate. Glycine + Tetrahydrofolate + NAD+ <=> 5,10-Methylenetetrahydrofolate + Ammonia + CO2 + NADH + H+ (R01221, EC 1.4.1.27). Catalysed by glycine cleavage system P protein (glycine dehydrogenase) subunit 1: CEP68_13285; glycine cleavage system P protein (glycine dehydrogenase) subunit 2: CEP68_13280; dihydrolipoyl dehydrogenase: lpdA; glycine cleavage system T protein (aminomethyltransferase): CEP68_13295; glycine cleavage system H protein: gcvH (CEP68_13290).

Cysteine biosynthesis, homocysteine + serine => cysteine (module M00338, complete in this genome):
Step 1: L-Serine + L-Homocysteine => L-Cystathionine. L-Serine + L-Homocysteine <=> L-Cystathionine + H2O (R01290, EC 4.2.1.22). Catalysed by cystathionine beta-synthase: CEP68_14300.
Step 2: L-Cystathionine <=> L-Cysteine. L-Cystathionine + H2O <=> L-Cysteine + Ammonia + 2-Oxobutanoate (R01001, EC 4.4.1.1). Catalysed by cystathionine gamma-lyase: CEP68_14305.

Serine biosynthesis, glycerate-3P => serine (module M00020, partly present):
Step 1: 3-Phospho-D-glycerate <=> 3-Phosphonooxypyruvate. 3-Phospho-D-glycerate + NAD+ <=> 3-Phosphonooxypyruvate + NADH + H+ (R01513, EC 1.1.1.95). Catalysed by D-3-phosphoglycerate dehydrogenase / 2-oxoglutarate reductase: CEP68_13665.
Step 2: 3-Phosphonooxypyruvate <=> O-Phospho-L-serine. O-Phospho-L-serine + 2-Oxoglutarate <=> 3-Phosphonooxypyruvate + L-Glutamate (R04173, EC 2.6.1.52). Catalysed by phosphoserine aminotransferase: CEP68_12175.
Step 3: O-Phospho-L-serine => L-Serine. Reaction R00582. No gene is listed for this step.

Further reactions:
Glycine <=> L-Serine. 5,10-Methylenetetrahydrofolate + Glycine + H2O <=> Tetrahydrofolate + L-Serine (R00945, EC 2.1.2.1). Catalysed by glycine hydroxymethyltransferase: glyA (CEP68_00070).
L-Serine => Pyruvate. L-Serine <=> Pyruvate + Ammonia (R00220, EC 4.3.1.19). Catalysed by threonine dehydratase: ilvA (CEP68_04125), CEP68_05610, CEP68_08020.
L-Threonine <=> Glycine. L-Threonine <=> Glycine + Acetaldehyde (R00751, EC 4.1.2.48). Catalysed by threonine aldolase: CEP68_01085.
Glycine <=> L-2-Amino-3-oxobutanoic acid. Acetyl-CoA + Glycine <=> CoA + L-2-Amino-3-oxobutanoic acid (R00371, EC 2.3.1.29). Catalysed by glycine C-acetyltransferase: CEP68_13130.
Aminoacetone => Methylglyoxal. Aminoacetone + H2O + Oxygen <=> Methylglyoxal + Ammonia + Hydrogen peroxide (R02529, EC 1.4.3.4). Catalysed by monoamine oxidase: CEP68_10260.
Glycine => 5-Aminolevulinate. Succinyl-CoA + Glycine <=> 5-Aminolevulinate + CoA + CO2 (R00830, EC 2.3.1.37). Catalysed by 5-aminolevulinate synthase: hemA (CEP68_00080).
Glycine <=> L-Allothreonine. L-Allothreonine <=> Glycine + Acetaldehyde (R06171, EC 4.1.2.48). Catalysed by threonine aldolase: CEP68_01085.
L-Threonine => 2-Oxobutanoate. L-Threonine <=> 2-Oxobutanoate + Ammonia (R00996, EC 4.3.1.19). Catalysed by threonine dehydratase: ilvA, CEP68_05610, CEP68_08020.
L-Threonine => L-2-Amino-3-oxobutanoic acid. L-Threonine + NAD+ <=> L-2-Amino-3-oxobutanoic acid + NADH + H+ (R01465, EC 1.1.1.103). Catalysed by threonine 3-dehydrogenase: CEP68_13135.
L-Serine => L-Cysteine. L-Serine + Hydrogen sulfide <=> L-Cysteine + H2O (R00891, EC 4.2.1.22). Catalysed by cystathionine beta-synthase: CEP68_14300.
L-Serine => L-Tryptophan. L-Serine + Indoleglycerol phosphate <=> L-Tryptophan + D-Glyceraldehyde 3-phosphate + H2O (R02722, EC 4.2.1.20). Catalysed by tryptophan synthase alpha chain: CEP68_05540; tryptophan synthase beta chain: trpB (CEP68_05550).
D-Glycerate => 3-Phospho-D-glycerate. ATP + D-Glycerate <=> ADP + 3-Phospho-D-glycerate (R01514, EC 2.7.1.31). Catalysed by D-glycerate 3-kinase: CEP68_08215.
2-Phospho-D-glycerate <=> 3-Phospho-D-glycerate (R01518, EC 5.4.2.11). Catalysed by 2,3-bisphosphoglycerate-dependent phosphoglycerate mutase: CEP68_10675.

Modules complete in this genome:
Cysteine biosynthesis, homocysteine + serine => cysteine (M00338)
Threonine biosynthesis, aspartate => homoserine => threonine (M00018)
Glycine cleavage system (M00621)
